One subsystem of EMBL GEMs Mariprofundus ferrooxydans PV 1, a genome-scale metabolic model of Mariprofundus ferrooxydans PV 1: 31 reactions and 21 genes.
The model file names no subsystems; reactions are grouped by the subsystem or pathway that their identifiers have in BiGG, VMH, KEGG or MetaCyc, so a group may be only a fragment of its pathway.

- D-Arabinose 5-phosphate + H2O + Phosphoenolpyruvate => 3-Deoxy-D-manno-octulosonate 8-phosphate + Phosphate in the cytosol. 3-deoxy -D-manno-octulosonic -acid 8-phosphate synthase (EC 2.5.1.55), encoded by WP_009849326.1.
- H2O + 3-Deoxy-D-manno-octulosonate 8-phosphate => 3-Deoxy-D-manno-2-octulosonate + Phosphate in the cytosol. 3-deoxy-manno-octulosonate-8-phosphatase (EC 3.1.3.45), encoded by WP_009850965.1.
- CTP + 3-Deoxy-D-manno-2-octulosonate => CMP-3-deoxy-D-manno-octulosonate + Diphosphate in the cytosol. 3-deoxy-manno-octulosonate cytidylyltransferase (EC 2.7.7.38), encoded by WP_009850505.1.
- CMP-3-deoxy-D-manno-octulosonate + 2,3,2'3'-Tetrakis(beta-hydroxymyristoyl)-D-glucosaminyl-1,6-beta-D-glucosamine 1,4'-bisphosphate => CMP + H+ + KDO-lipid IV(A) in the cytosol. 3-deoxy-D-manno-octulosonic acid transferase (EC 2.4.99.12), encoded by WP_081442015.1.
- CMP-3-deoxy-D-manno-octulosonate + KDO-lipid IV(A) => CMP + H+ + KDO(2)-lipid IV(A) in the cytosol. 3-deoxy-D-manno-octulosonic acid transferase (EC 2.4.99.13), encoded by WP_081442015.1.
- Dodecanoyl-ACP (n-C12:0ACP) + KDO(2)-lipid IV(A) => Acyl carrier protein + KDO(2)-lipid IV(A) with laurate in the cytosol. Endotoxin Synthesis (lauroyl transferase) (EC 2.3.1.241), encoded by WP_009850523.1.
- (R)-3-Hydroxytetradecanoyl-[acyl-carrier protein] + UDP-N-acetyl-D-glucosamine <=> Acyl carrier protein + UDP-3-O-(3-hydroxytetradecanoyl)-N-acetylglucosamine in the cytosol. UDP-N-acetylglucosamine acyltransferase (EC 2.3.1.129), encoded by WP_009851431.1 or (WP_009851431.1 and WP_009851684.1).
- H2O + UDP-3-O-(3-hydroxytetradecanoyl)-N-acetylglucosamine => Acetate + UDP-3-O-(3-hydroxytetradecanoyl)-D-glucosamine in the cytosol. UDP-3-O-acetylglucosamine deacetylase (EC 3.5.1.108), encoded by WP_009851839.1.
- (R)-3-Hydroxytetradecanoyl-[acyl-carrier protein] + UDP-3-O-(3-hydroxytetradecanoyl)-D-glucosamine => Acyl carrier protein + H+ + UDP-2,3-bis(3-hydroxytetradecanoyl)glucosamine in the cytosol. UDP-3-O-(3-hydroxymyristoyl)glucosamine acyltransferase (EC 2.3.1.191), encoded by WP_040881865.1.
- 2,3-Bis(3-hydroxytetradecanoyl)-beta-D-glucosaminyl 1-phosphate + UDP-2,3-bis(3-hydroxytetradecanoyl)glucosamine => H+ + Lipid A Disaccharide + UDP in the cytosol. Lipid A disaccaride synthase (EC 2.4.1.182), encoded by WP_009851429.1.
- ATP + Lipid A Disaccharide => ADP + H+ + 2,3,2'3'-Tetrakis(beta-hydroxymyristoyl)-D-glucosaminyl-1,6-beta-D-glucosamine 1,4'-bisphosphate in the cytosol. Tetraacyldisaccharide 4'kinase (EC 2.7.1.130), encoded by WP_009850987.1 or WP_009851793.1.
- H2O + UDP-2,3-bis(3-hydroxytetradecanoyl)glucosamine => 2 H+ + 2,3-Bis(3-hydroxytetradecanoyl)-beta-D-glucosaminyl 1-phosphate + UMP in the cytosol. UDP-sugar hydrolase (EC 3.6.1.54), no gene assigned.
- KDO(2)-lipid IV(A) with laurate + Myristoyl-ACP (n-C14:0ACP) => Acyl carrier protein + KDO(2)-lipid (A) in the cytosol. Endotoxin Synthesis (myristoyl transferase) (EC 2.3.1.243), no gene assigned.
- ADP-L-glycero-D-manno-heptose + KDO(2)-lipid (A) => ADP + H+ + Heptosyl-kdo2-lipidA in the cytosol. Heptosyltransferase I (LPS core synthesis) (EC 2.4), encoded by WP_009850520.1.
- ADP-L-glycero-D-manno-heptose + Heptosyl-kdo2-lipidA => ADP + H+ + Heptosyl-heptosyl-kdo2-lipidA in the cytosol. Heptosyltransferase II (LPS core synthesis) (EC 2), encoded by WP_009850521.1.
- Heptosyl-heptosyl-kdo2-lipidA + UDPglucose => H+ + UDP + Glucosyl-heptosyl-heptosyl-kdo2-lipidA in the cytosol. Glucosyltransferase (LPS core synthesis) (glucosyl-(1->4Hep1)-heptosyl-(1->3)-heptosyl-(1->5)-kdo2-lipidA), encoded by WP_009850515.1.
- ADP-L-glycero-D-manno-heptose + Glucosyl-heptosyl-heptosyl-kdo2-lipidA => ADP + H+ + Heptosyl-glucosyl-heptosyl-heptosyl-kdo2-lipidA in the cytosol. Heptosyltransferase (LPS core synthesis) (heptosyl-(1->3Hep2)-glucosyl-(1->4Hep1)-heptosyl-(1->3)-heptosyl-(1->5)-kdo2-lipidA), no gene assigned.
- ATP [cytosol] + H2O [cytosol] + Heptosyl-glucosyl-heptosyl-heptosyl-kdo2-lipidA [cytosol] => ADP [cytosol] + H+ [cytosol] + Phosphate [cytosol] + Heptosyl-glucosyl-heptosyl-heptosyl-kdo2-lipidA [periplasm]. Geobacter metallireucens modelified lipid A transport via ABC system (periplasm), encoded by WP_009849114.1.
- Undecaprenyl phosphate-4-amino-4-deoxy-L-arabinose + Heptosyl-glucosyl-heptosyl-heptosyl-kdo2-lipidA => Undecaprenyl phosphate + 4-Amino-4-deoxy-L-arabinose modified core oligosaccharide lipid A (G. metallireducens, variant 1) in the periplasm. 4-amino-4-deoxy-L-arabinotransferase (LPS lipid A modification, periplasmic face of membrane)), encoded by WP_009849974.1.
- ATP [cytosol] + H2O [cytosol] + 4-Amino-4-deoxy-L-arabinose modified core oligosaccharide lipid A (G. metallireducens, variant 1) [periplasm] => ADP [cytosol] + H+ [cytosol] + Phosphate [cytosol] + 4-Amino-4-deoxy-L-arabinose modified core oligosaccharide lipid A (G. metallireducens, variant 1) [extracellular space]. G. metallireducens core lipid A transport via ABC system (periplasm to extracellular), no gene assigned.
- Undecaprenyl phosphate [periplasm] => Undecaprenyl phosphate [cytosol]. Undecaprenyl phosphate transport (cytoplasm to periplasm), no gene assigned.
- ATP [cytosol] + H2O [cytosol] + KDO(2)-lipid (A) [cytosol] => ADP [cytosol] + H+ [cytosol] + Phosphate [cytosol] + KDO(2)-lipid (A) [periplasm]. Lipid A transport via ABC system (periplasm), encoded by WP_009849114.1.
- ATP [cytosol] + H2O [cytosol] + KDO(2)-lipid (A) [periplasm] => ADP [cytosol] + H+ [cytosol] + Phosphate [cytosol] + KDO(2)-lipid (A) [extracellular space]. Lipid A transport via ABC system (periplasm to extracellular), no gene assigned.
- Sedoheptulose 7-phosphate => D-Glycero-D-manno-heptose 7-phosphate in the cytosol. Sedoheptulose 7-phosphate isomerase (EC 5.3.1.28), encoded by WP_009849314.1.
- ATP + D-Glycero-D-manno-heptose 7-phosphate => ADP + D-Glycero-D-manno-heptose 1,7-bisphosphate + H+ in the cytosol. D-glycero-D-manno-heptose 7-phosphate kinase, encoded by WP_009850506.1.
- D-Glycero-D-manno-heptose 1,7-bisphosphate + H2O => D-Glycero-D-manno-heptose 1-phosphate + Phosphate in the cytosol. D-glycero-D-manno-heptose 1,7-bisphosphate phosphatase, no gene assigned.
- ATP + D-Glycero-D-manno-heptose 1-phosphate + H+ => ADP-D-glycero-D-manno-heptose + Diphosphate in the cytosol. D-glycero-D-manno-hepose 1-phosphate adenyltransferase (EC 2.7.7.70), encoded by WP_009850506.1.
- ADP-D-glycero-D-manno-heptose => ADP-L-glycero-D-manno-heptose in the cytosol. ADP-D-glycero-D-manno-heptose epimerase (EC 5.1.3.20), encoded by WP_009850446.1.
- Nicotinamide adenine dinucleotide + UDP-D-glucuronate => CO2 + Nicotinamide adenine dinucleotide - reduced + UDP-4-keto-pyranose in the cytosol. UDP-glucuronate C-4'' decarboxylase (EC 1.1.1.305), no gene assigned.
- L-Glutamate + UDP-4-keto-pyranose <=> 2-Oxoglutarate + Uridine 5''-diphospho-{beta}-4-deoxy-4-amino-L-arabinose in the cytosol. UDP-4''-ketopentose:UDP-4-amino-4-deoxy-L-arabinose aminotransferase (EC 2.6.1.87), encoded by WP_009851813.1.
- Undecaprenyl phosphate-4-amino-4-deoxy-L-arabinose [cytosol] => Undecaprenyl phosphate-4-amino-4-deoxy-L-arabinose [periplasm]. Transport (cytoplasm to periplasm), no gene assigned.

Subsystem: Lipopolysaccharide Biosynthesis / Recycling